Organism: Trochodendron aralioides
Source: MapMan bin assignment (PLAZA 5.0)

Genes assigned to this bin (1):
- TAR381G1687

MapMan bin: Cell cycle organisation > mitosis and meiosis > sister chromatid separation > spindle assembly checkpoint machinery > checkpoint protein (TANMEI)
Identifier: 13.3.4.5.7
Parent bin: Cell cycle organisation > mitosis and meiosis > sister chromatid separation > spindle assembly checkpoint machinery
